Organism: Malus domestica
Source: MapMan bin assignment (PLAZA 5.0)

Genes assigned to this bin (2):
- MD10G1179600
- MD05G1193100

MapMan bin: Cellular respiration > tricarboxylic acid cycle > succinyl-CoA ligase heterodimer > subunit beta
Identifier: 2.3.5.2
Parent bin: Cellular respiration > tricarboxylic acid cycle > succinyl-CoA ligase heterodimer
